Histidine metabolism - Corynebacterium gottingense
KEGG pathway cgoi00340
Organism: Corynebacterium gottingense (Prokaryotes > Bacteria > Actinomycetota > Corynebacterium)
Derived from the reference map by orthology, which does not show that the pathway is active here.
Only part of this genome's gene assignments is listed here.
Class: Metabolism > Amino acid metabolism

[Histidine biosynthesis, PRPP => histidine (module M00026, complete in this genome)]
1. 5-Phospho-alpha-D-ribose 1-diphosphate <=> 1-(5-Phospho-D-ribosyl)-ATP. 1-(5-Phospho-D-ribosyl)-ATP + Diphosphate <=> ATP + 5-Phospho-alpha-D-ribose 1-diphosphate (R01071, EC 2.4.2.17). Catalysed by ATP phosphoribosyltransferase: hisG (CGOTT_06000).
2. 1-(5-Phospho-D-ribosyl)-ATP => Phosphoribosyl-AMP. 1-(5-Phospho-D-ribosyl)-ATP + H2O <=> Phosphoribosyl-AMP + Diphosphate (R04035, EC 3.6.1.31). Catalysed by phosphoribosyl-ATP pyrophosphohydrolase: hisE (CGOTT_06005).
3. Phosphoribosyl-AMP => 5-(5-Phospho-D-ribosylaminoformimino)-1-(5-phosphoribosyl)-imidazole-4-carboxamide. Phosphoribosyl-AMP + H2O <=> 5-(5-Phospho-D-ribosylaminoformimino)-1-(5-phosphoribosyl)-imidazole-4-carboxamide (R04037, EC 3.5.4.19). Catalysed by phosphoribosyl-AMP cyclohydrolase: CGOTT_07610.
4. 5-(5-Phospho-D-ribosylaminoformimino)-1-(5-phosphoribosyl)-imidazole-4-carboxamide <=> N-(5'-Phospho-D-1'-ribulosylformimino)-5-amino-1-(5''-phospho-D-ribosyl)-4-imidazolecarboxamide (R04640, EC 5.3.1.16). Catalysed by phosphoribosyl isomerase A: hisA (CGOTT_07625).
5. N-(5'-Phospho-D-1'-ribulosylformimino)-5-amino-1-(5''-phospho-D-ribosyl)-4-imidazolecarboxamide => D-erythro-1-(Imidazol-4-yl)glycerol 3-phosphate. N-(5'-Phospho-D-1'-ribulosylformimino)-5-amino-1-(5''-phospho-D-ribosyl)-4-imidazolecarboxamide + L-Glutamine <=> D-erythro-1-(Imidazol-4-yl)glycerol 3-phosphate + 1-(5'-Phosphoribosyl)-5-amino-4-imidazolecarboxamide + L-Glutamate (R04558, EC 4.3.2.10). Catalysed by imidazole glycerol-phosphate synthase subunit HisF: hisF (CGOTT_07615); imidazole glycerol-phosphate synthase subunit HisH: hisH (CGOTT_07630).
6. D-erythro-1-(Imidazol-4-yl)glycerol 3-phosphate => 3-(Imidazol-4-yl)-2-oxopropyl phosphate. D-erythro-1-(Imidazol-4-yl)glycerol 3-phosphate <=> 3-(Imidazol-4-yl)-2-oxopropyl phosphate + H2O (R03457, EC 4.2.1.19). Catalysed by imidazoleglycerol-phosphate dehydratase: hisB (CGOTT_07645).
7. 3-(Imidazol-4-yl)-2-oxopropyl phosphate <=> L-Histidinol phosphate. L-Histidinol phosphate + 2-Oxoglutarate <=> 3-(Imidazol-4-yl)-2-oxopropyl phosphate + L-Glutamate (R03243, EC 2.6.1.9). Catalysed by histidinol-phosphate aminotransferase: pat (CGOTT_03935), hisC (CGOTT_07650).
8. L-Histidinol phosphate => L-Histidinol. L-Histidinol phosphate + H2O <=> L-Histidinol + Orthophosphate (R03013, EC 3.1.3.15). Catalysed by histidinol-phosphatase: hisN (CGOTT_03130).
9. L-Histidinol => L-Histidinal. L-Histidinol + NAD+ <=> L-Histidinal + NADH + H+ (R03012, EC 1.1.1.23). Catalysed by histidinol dehydrogenase: hisD (CGOTT_07655).
10. L-Histidinal => L-Histidine. L-Histidinal + H2O + NAD+ <=> L-Histidine + NADH + H+ (R01163, EC 1.1.1.23). Catalysed by histidinol dehydrogenase: hisD.

[Histidine degradation, histidine => N-formiminoglutamate => glutamate (module M00045, complete in this genome)]
1. L-Histidine => Urocanate. L-Histidine <=> Urocanate + Ammonia (R01168, EC 4.3.1.3). Catalysed by histidine ammonia-lyase: hutH (CGOTT_09705).
2. Urocanate => 4-Imidazolone-5-propanoate. 4-Imidazolone-5-propanoate <=> Urocanate + H2O (R02914, EC 4.2.1.49). Catalysed by urocanate hydratase: hutU (CGOTT_09690).
3. 4-Imidazolone-5-propanoate => N-Formimino-L-glutamate. 4-Imidazolone-5-propanoate + H2O <=> N-Formimino-L-glutamate (R02288, EC 3.5.2.7). Catalysed by imidazolonepropionase: hutI (CGOTT_09685).
4. N-Formimino-L-glutamate => N-Formyl-L-glutamate. Reaction R02286.
5. N-Formyl-L-glutamate => L-Glutamate. Reaction R00525.
  Alternative to steps 4-5: N-Formimino-L-glutamate => L-Glutamate. N-Formimino-L-glutamate + H2O <=> L-Glutamate + Formamide (R02285, EC 3.5.3.8). Catalysed by formiminoglutamase: hutG (CGOTT_09715).

[Modules complete in this genome]
  Histidine biosynthesis, PRPP => histidine (M00026)
  Histidine degradation, histidine => N-formiminoglutamate => glutamate (M00045)
